Glycosphingolipid transport

Organism: Schizosaccharomyces pombe
Source: Reactome R-SPO-9845576; GO: ceramide transport (GO:0035627)

Inferred computationally, by protein orthology, from the curated human pathway; names of forms and residue numbers follow that pathway's proteins.

References, PMID: 15907394, 31054928

Parent pathway: Transport of small molecules

Steps:

Step 1: CLN3 transports GalCer to plasma membrane
GalCer [endoplasmic reticulum membrane] -> GalCer [plasma membrane]
Enzyme or catalyst: btn1 [Golgi membrane], glycolipid transfer activity
Where:
  GalCer = galactosylceramide
References, PMID: 23290777, 31568712, 18317235, 22545070

Members (1): btn1